Folate biosynthesis - Brevundimonas albigilva
KEGG pathway balb00790
Organism: Brevundimonas albigilva (Prokaryotes > Bacteria > Alphaproteobacteria > Brevundimonas)
Genes are placed on KEGG's reference pathway by orthology. The organism may not use every step.
Class: Metabolism > Metabolism of cofactors and vitamins

Tetrahydrofolate biosynthesis, GTP => THF (module M00126, complete in this genome)
1. GTP => Formamidopyrimidine nucleoside triphosphate. GTP + H2O <=> Formamidopyrimidine nucleoside triphosphate (R00428, EC 3.5.4.16). Catalysed by GTP cyclohydrolase IA: folE (M8231_01630), folE (M8231_10965).
2. Formamidopyrimidine nucleoside triphosphate => 2,5-Diaminopyrimidine nucleoside triphosphate. Formamidopyrimidine nucleoside triphosphate + H2O <=> 2,5-Diaminopyrimidine nucleoside triphosphate + Formate (R05046, EC 3.5.4.16). Catalysed by GTP cyclohydrolase IA: folE.
3. 2,5-Diaminopyrimidine nucleoside triphosphate <=> 2,5-Diamino-6-(5'-triphosphoryl-3',4'-trihydroxy-2'-oxopentyl)-amino-4-oxopyrimidine (R05048, EC 3.5.4.16). Catalysed by GTP cyclohydrolase IA: folE.
4. 2,5-Diamino-6-(5'-triphosphoryl-3',4'-trihydroxy-2'-oxopentyl)-amino-4-oxopyrimidine => 7,8-Dihydroneopterin 3'-triphosphate. 7,8-Dihydroneopterin 3'-triphosphate + H2O <=> 2,5-Diamino-6-(5'-triphosphoryl-3',4'-trihydroxy-2'-oxopentyl)-amino-4-oxopyrimidine (R04639, EC 3.5.4.16). Catalysed by GTP cyclohydrolase IA: folE.
5. 7,8-Dihydroneopterin 3'-triphosphate => Dihydroneopterin phosphate. Reaction R04638. No gene is listed for this step.
6. Dihydroneopterin phosphate => 7,8-Dihydroneopterin. Reaction R04621. No gene is listed for this step.
Alternative to steps 5-6: 7,8-Dihydroneopterin 3'-triphosphate => 7,8-Dihydroneopterin. 7,8-Dihydroneopterin 3'-triphosphate + 3 H2O <=> 7,8-Dihydroneopterin + 3 Orthophosphate (R04620, EC 3.1.3.1). Catalysed by alkaline phosphatase D: M8231_10200, family, M8231_12280.
7. 7,8-Dihydroneopterin => 6-(Hydroxymethyl)-7,8-dihydropterin. 7,8-Dihydroneopterin <=> Glycolaldehyde + 6-(Hydroxymethyl)-7,8-dihydropterin (R03504, EC 4.1.2.25). Catalysed by 7,8-dihydroneopterin aldolase/epimerase/oxygenase: folB (M8231_02840).
8. 6-(Hydroxymethyl)-7,8-dihydropterin => 6-Hydroxymethyl-7,8-dihydropterin diphosphate. ATP + 6-(Hydroxymethyl)-7,8-dihydropterin <=> AMP + 6-Hydroxymethyl-7,8-dihydropterin diphosphate (R03503, EC 2.7.6.3). Catalysed by 2-amino-4-hydroxy-6-hydroxymethyldihydropteridine diphosphokinase: folK (M8231_07625).
9. From the product of step 7: 6-(Hydroxymethyl)-7,8-dihydropterin => Dihydropteroate. 6-(Hydroxymethyl)-7,8-dihydropterin + 4-Aminobenzoate <=> Dihydropteroate + H2O (R03066, EC 2.5.1.15). Catalysed by dihydropteroate synthase: folP (M8231_14165).
10. From the product of step 8: 6-Hydroxymethyl-7,8-dihydropterin diphosphate => Dihydropteroate. 6-Hydroxymethyl-7,8-dihydropterin diphosphate + 4-Aminobenzoate <=> Diphosphate + Dihydropteroate (R03067, EC 2.5.1.15). Catalysed by dihydropteroate synthase: folP.
11. Dihydropteroate => Dihydrofolate. ATP + Dihydropteroate + L-Glutamate <=> ADP + Orthophosphate + Dihydrofolate (R02237, EC 6.3.2.12, 6.3.2.17). Catalysed by dihydrofolate synthase / folylpolyglutamate synthase: M8231_00635.
12. Dihydrofolate <=> Tetrahydrofolate. Tetrahydrofolate + NAD+ <=> Dihydrofolate + NADH + H+ (R00936, EC 1.5.1.3). Catalysed by dihydrofolate reductase: M8231_06670. Alternatively: Tetrahydrofolate + NADP+ <=> Dihydrofolate + NADPH + H+ (R00939, EC 1.5.1.3). Catalysed by dihydrofolate reductase: M8231_06670.

PreQ1 biosynthesis, GTP => 7-Aminomethyl-7-deazaguanine (module M00988, complete in this genome)
1. GTP => Formamidopyrimidine nucleoside triphosphate. Reaction R00428 (folE), as in step 1 of module M00126.
2. Formamidopyrimidine nucleoside triphosphate => 2,5-Diaminopyrimidine nucleoside triphosphate. Reaction R05046 (folE), as in step 2 of module M00126.
3. 2,5-Diaminopyrimidine nucleoside triphosphate => 2,5-Diamino-6-(5'-triphosphoryl-3',4'-trihydroxy-2'-oxopentyl)-amino-4-oxopyrimidine. Reaction R05048 (folE), as in step 3 of module M00126.
4. 2,5-Diamino-6-(5'-triphosphoryl-3',4'-trihydroxy-2'-oxopentyl)-amino-4-oxopyrimidine => 7,8-Dihydroneopterin 3'-triphosphate. Reaction R04639 (folE), as in step 4 of module M00126.
5. 7,8-Dihydroneopterin 3'-triphosphate => 6-Carboxy-5,6,7,8-tetrahydropterin. 7,8-Dihydroneopterin 3'-triphosphate + H2O <=> 6-Carboxy-5,6,7,8-tetrahydropterin + Acetaldehyde + Triphosphate (R09959, EC 4.1.2.50). Catalysed by 6-pyruvoyltetrahydropterin/6-carboxytetrahydropterin synthase: M8231_03745.
6. 6-Carboxy-5,6,7,8-tetrahydropterin => 7-Carboxy-7-carbaguanine. 6-Carboxy-5,6,7,8-tetrahydropterin <=> 7-Carboxy-7-carbaguanine + Ammonia (R10002, EC 4.3.99.3). Catalysed by 7-carboxy-7-deazaguanine synthase: queE (M8231_03740).
7. 7-Carboxy-7-carbaguanine => 7-Cyano-7-carbaguanine. 2 ATP + Ammonia + 7-Carboxy-7-carbaguanine <=> 2 AMP + 2 Diphosphate + 7-Cyano-7-carbaguanine (R09978, EC 6.3.4.20). Catalysed by 7-cyano-7-deazaguanine synthase: queC (M8231_03735).
8. 7-Cyano-7-carbaguanine => 7-Aminomethyl-7-carbaguanine. 7-Aminomethyl-7-carbaguanine + 2 NADP+ <=> 7-Cyano-7-carbaguanine + 2 NADPH + 2 H+ (R07605, EC 1.7.1.13). Catalysed by 7-cyano-7-deazaguanine reductase: queF (M8231_05740).

Molybdenum cofactor biosynthesis, GTP => molybdenum cofactor (module M00880, complete in this genome)
1. GTP => (8S)-3',8-Cyclo-7,8-dihydroguanosine 5'-triphosphate. GTP + S-Adenosyl-L-methionine + Reduced acceptor <=> (8S)-3',8-Cyclo-7,8-dihydroguanosine 5'-triphosphate + 5'-Deoxyadenosine + L-Methionine + Acceptor (R09394, EC 4.1.99.22). Catalysed by GTP 3',8-cyclase: moaA (M8231_08680), moaA (M8231_14595).
2. (8S)-3',8-Cyclo-7,8-dihydroguanosine 5'-triphosphate => Precursor Z. (8S)-3',8-Cyclo-7,8-dihydroguanosine 5'-triphosphate + H2O <=> Precursor Z + Diphosphate (R11372, EC 4.6.1.17). Catalysed by cyclic pyranopterin monophosphate synthase: moaC (M8231_08660), moaC (M8231_14575).
3. Precursor Z => Molybdopterin. Precursor Z + 2 Thiocarboxy-[sulfur-carrier protein] <=> Molybdopterin + 2 Sulfur-carrier protein (R09395, EC 2.8.1.12). Catalysed by molybdopterin synthase catalytic subunit: M8231_08670, M8231_14565.
4. Molybdopterin => Adenylated molybdopterin. ATP + Molybdopterin <=> Diphosphate + Adenylated molybdopterin (R09726, EC 2.7.7.75). Catalysed by molybdopterin adenylyltransferase: moaB (M8231_08665), moaB (M8231_14570).
5. Adenylated molybdopterin => Molybdoenzyme molybdenum cofactor. Adenylated molybdopterin + Molybdate <=> Molybdoenzyme molybdenum cofactor + AMP + H2O (R09735, EC 2.10.1.1). Catalysed by molybdopterin molybdotransferase: M8231_08655, M8231_14580.

Further reactions
GTP => 2,5-Diamino-6-(5-phospho-D-ribosylamino)pyrimidin-4(3H)-one. GTP + 4 H2O <=> Formate + 2,5-Diamino-6-(5-phospho-D-ribosylamino)pyrimidin-4(3H)-one + 2 Orthophosphate (R00425, EC 3.5.4.25). Catalysed by 3,4-dihydroxy 2-butanone 4-phosphate synthase / GTP cyclohydrolase II: ribB (M8231_07450).
7,8-Dihydroneopterin 3'-triphosphate => 6-Pyruvoyltetrahydropterin. 7,8-Dihydroneopterin 3'-triphosphate <=> 6-Pyruvoyltetrahydropterin + Triphosphate (R04286, EC 4.2.3.12). Catalysed by 6-pyruvoyltetrahydropterin/6-carboxytetrahydropterin synthase: M8231_03745.
7,8-Dihydroneopterin => 7,8-Dihydroxanthopterin. 7,8-Dihydroneopterin + Oxygen <=> 7,8-Dihydroxanthopterin + Formate + Glycolaldehyde (R11037, EC 1.13.11.81). Catalysed by 7,8-dihydroneopterin aldolase/epimerase/oxygenase: folB.
7,8-Dihydroneopterin <=> 7,8-Dihydromonapterin (R11073, EC 5.1.99.8). Catalysed by 7,8-dihydroneopterin aldolase/epimerase/oxygenase: folB.
Dihydrofolate <=> Folate. Dihydrofolate + NAD+ <=> Folate + NADH + H+ (R02235, EC 1.5.1.3). Catalysed by dihydrofolate reductase: M8231_06670.
Folate => Tetrahydrofolate. Tetrahydrofolate + 2 NAD+ <=> Folate + 2 NADH + 2 H+ (R00937, EC 1.5.1.3). Catalysed by dihydrofolate reductase: M8231_06670.
Tetrahydrofolate <=> THF-L-glutamate. ATP + Tetrahydrofolate + L-Glutamate <=> ADP + Orthophosphate + THF-L-glutamate (R00942, EC 6.3.2.17). Catalysed by dihydrofolate synthase / folylpolyglutamate synthase: M8231_00635.
Folate => Tetrahydrofolate. Tetrahydrofolate + 2 NADP+ <=> Folate + 2 NADPH + 2 H+ (R00940, EC 1.5.1.3). Catalysed by dihydrofolate reductase: M8231_06670.
Dihydrofolate <=> Folate. Dihydrofolate + NADP+ <=> Folate + NADPH + H+ (R02236, EC 1.5.1.3). Catalysed by dihydrofolate reductase: M8231_06670.
Tetrahydrobiopterin => 4a-Hydroxytetrahydrobiopterin. L-Phenylalanine + Tetrahydrobiopterin + Oxygen <=> L-Tyrosine + 4a-Hydroxytetrahydrobiopterin (R07211, EC 1.14.16.1). Catalysed by phenylalanine-4-hydroxylase: phhA (M8231_02605).
4a-Hydroxytetrahydrobiopterin => Dihydrobiopterin. 4a-Hydroxytetrahydrobiopterin <=> Dihydrobiopterin + H2O (R04734, EC 4.2.1.96). Catalysed by 4a-hydroxytetrahydrobiopterin dehydratase: M8231_00180.
7,8-Dihydrobiopterin => Tetrahydrobiopterin. Tetrahydrobiopterin + NADP+ <=> 7,8-Dihydrobiopterin + NADPH + H+ (R11765, EC 1.5.1.3). Catalysed by dihydrofolate reductase: M8231_06670.
Molybdoenzyme molybdenum cofactor => Guanylyl molybdenum cofactor. Molybdoenzyme molybdenum cofactor + GTP <=> Guanylyl molybdenum cofactor + Diphosphate (R11581, EC 2.7.7.77). Catalysed by molybdenum cofactor guanylyltransferase: M8231_14585.
Chorismate => 4-Amino-4-deoxychorismate. Chorismate + L-Glutamine <=> 4-Amino-4-deoxychorismate + L-Glutamate (R01716, EC 2.6.1.85). Catalysed by para-aminobenzoate synthetase component I: M8231_15765.
THF-polyglutamate <=> THF-polyglutamate. ATP + THF-polyglutamate(n) + L-Glutamate <=> ADP + Orthophosphate + THF-polyglutamate(n+1) (R04241, EC 6.3.2.17). Catalysed by dihydrofolate synthase / folylpolyglutamate synthase: M8231_00635.

Other genes on the map
[EC:3.1.3.1]

Modules complete in this genome
Tetrahydrofolate biosynthesis, GTP => THF (M00126)
Molybdenum cofactor biosynthesis, GTP => molybdenum cofactor (M00880)
PreQ1 biosynthesis, GTP => 7-Aminomethyl-7-deazaguanine (M00988)
